One subsystem of Roseitalea-porphyridii (paromita98/RECONSTRUCTION-OF-GENOME-SCALE-METABOLIC-MODEL), a genome-scale metabolic model of Roseitalea porphyridii: 3 reactions and 6 genes.

reaction | equation | compartment | EC | gene rule | PMID
Acetate:CoA ligase (AMP-forming) | ATP + CoA + Acetate => PPi + H+ + AMP + Acetyl-CoA | cytosol | 6.2.1.1 | NZ_CP036532_1_2093481_2091910 or NZ_CP036532_1_2948522_2946663 or NZ_CP036532_1_3202828_3204399 or NZ_CP036532_1_3355159_3353516 or NZ_CP036532_1_3465221_3463275 or NZ_CP036532_1_515787_517742 | -
ATP:acetate adenylyltransferase | ATP + Acetate => PPi + Acetyl adenylate | cytosol | 6.2.1.1 | NZ_CP036532_1_2093481_2091910 or NZ_CP036532_1_2948522_2946663 or NZ_CP036532_1_3202828_3204399 or NZ_CP036532_1_3355159_3353516 or NZ_CP036532_1_3465221_3463275 or NZ_CP036532_1_515787_517742 | -
acetyl adenylate:CoA acetyltransferase | CoA + Acetyl adenylate => H+ + AMP + Acetyl-CoA | cytosol | 6.2.1.1 | NZ_CP036532_1_2093481_2091910 or NZ_CP036532_1_2948522_2946663 or NZ_CP036532_1_3202828_3204399 or NZ_CP036532_1_3355159_3353516 or NZ_CP036532_1_3465221_3463275 or NZ_CP036532_1_515787_517742 | -

Genes: NZ_CP036532_1_2093481_2091910, NZ_CP036532_1_2948522_2946663, NZ_CP036532_1_3202828_3204399, NZ_CP036532_1_3355159_3353516, NZ_CP036532_1_3465221_3463275, NZ_CP036532_1_515787_517742

Subsystem: colupulone and cohumulone biosynthesis